Organism: Erigeron canadensis
Source: MapMan bin assignment (PLAZA 5.0)

Genes assigned to this bin (2):
- ECA240G3552
- ECA247G2177

MapMan bin: DNA damage response > homologous recombination repair (HR) > repair factor (MDC1)
Identifier: 14.3.5
Parent bin: DNA damage response > homologous recombination repair (HR)
